# Nucleotide excision repair - Oncorhynchus gorbuscha (pink salmon)
KEGG pathway ogo03420
Organism: Oncorhynchus gorbuscha (pink salmon) (Eukaryotes > Animals > Fishes > other Teleostei)
Genes are placed on KEGG's reference pathway by orthology. The organism may not use every step.
Class: Genetic Information Processing > Replication and repair

Nucleotide excision repair (NER) is a mechanism to recognize and repair bulky DNA damage caused by compounds, environmental carcinogens, and exposure to UV-light. In humans hereditary defects in the NER pathway are linked to at least three diseases: xeroderma pigmentosum (XP), Cockayne syndrome (CS), and trichothiodystrophy (TTD). The repair of damaged DNA involves at least 30 polypeptides within two different sub-pathways of NER known as transcription-coupled repair (TCR-NER) and global genome repair (GGR-NER). TCR refers to the expedited repair of lesions located in the actively transcribed strand of genes by RNA polymerase II (RNAP II). In GGR-NER the first step of damage recognition involves XPC-hHR23B complex together with XPE complex (in prokaryotes, uvrAB complex). The following steps of GGR-NER and TCR-NER are similar.

Genes
polr2j (123990716): LOW QUALITY PROTEIN: DNA-directed RNA polymerase II subunit RPB11-a [K03008]
polr2h (123991081): DNA-directed RNA polymerases I, II, and III subunit RPABC3 [K03016]
123992271: DNA-directed RNA polymerase II subunit RPB9-like [K03017]
123992728: replication protein A 70 kDa DNA-binding subunit-like isoform X1 [K07466]
polr2d (123992836): DNA-directed RNA polymerase II subunit RPB4 [K03012]
123993440: DNA-directed RNA polymerase II subunit RPB2 isoform X1 [K03010; EC 2.7.7.6]
123993537: cullin-4B-like isoform X1 [K10609]
123993685: caltractin-like isoform X1 [K10840]
pold3 (123993726): DNA polymerase delta subunit 3 isoform X1 [K03504]
123993757: DNA-directed RNA polymerase II subunit RPB7 isoform X1 [K03015]
ercc2 (123993966): general transcription and DNA repair factor IIH helicase subunit XPD isoform X1 [K10844; EC 5.6.2.3]
cetn4 (123994099): caltractin [K10840]
gtf2h5 (123995225): general transcription factor IIH subunit 5 [K10845]
rfc3 (123995226): LOW QUALITY PROTEIN: replication factor C subunit 3 [K10756]
123996933: replication factor C subunit 4-like isoform X1 [K10755]
123997150: UV excision repair protein RAD23 homolog B-like [K10839]
123997576: replication protein A 32 kDa subunit-like [K10739]
123998578: DNA-directed RNA polymerases I, II, and III subunit RPABC2 isoform X1 [K03014]
rad23ab (123998762): RAD23 homolog A, nucleotide excision repair protein b [K10839]
pole4 (123998939): DNA polymerase epsilon subunit 4 [K03506; EC 2.7.7.7]
123998978: LOW QUALITY PROTEIN: UV excision repair protein RAD23 homolog A-like [K10839]
polr2eb (123999096): DNA-directed RNA polymerases I, II, and III subunit RPABC1 [K03013]
123999496: UV excision repair protein RAD23 homolog B-like [K10839]
123999913: DNA-directed RNA polymerase II subunit RPB11-a [K03008]
polr2c (123999921): DNA-directed RNA polymerase II subunit RPB3 [K03011]
124000287: RING-box protein 1 [K03868; EC 2.3.2.32]
pole2 (124001745): DNA polymerase epsilon subunit 2 isoform X1 [K02325; EC 2.7.7.7]
pold4 (124002035): LOW QUALITY PROTEIN: DNA polymerase delta subunit 4 [K03505]
polr2i (124004627): DNA-directed RNA polymerase II subunit RPB9 [K03017]
rpa2 (124004844): replication protein A 32 kDa subunit [K10739]
124005678: replication protein A 70 kDa DNA-binding subunit-like isoform X1 [K07466]
124007827: LOW QUALITY PROTEIN: DNA-directed RNA polymerase II subunit RPB1-like [K03006; EC 2.7.7.6]
lig1 (124009810): LOW QUALITY PROTEIN: DNA ligase 1 [K10747; EC 6.5.1.1, 6.5.1.6, 6.5.1.7]
polr2g (124010536): DNA-directed RNA polymerase II subunit RPB7 [K03015]
124010823: LOW QUALITY PROTEIN: DNA-directed RNA polymerase II subunit RPB2-like [K03010; EC 2.7.7.6]
uvssa (124010936): UV-stimulated scaffold protein A [K23720]
124011402: caltractin-like [K10840]
124011679: cullin-4B-like isoform X1 [K10609]
rfc2 (124011721): replication factor C subunit 2 isoform X1 [K10755]
124012654: replication protein A 14 kDa subunit-like [K10740]
124012825: DNA repair protein complementing XP-A cells homolog [K10847]
124012833: DNA-directed RNA polymerases I, II, and III subunit RPABC4 [K03009]
124013576: LOW QUALITY PROTEIN: DNA-directed RNA polymerase II subunit RPB1-like [K03006; EC 2.7.7.6]
124015619: DNA-directed RNA polymerases I, II, and III subunit RPABC2 [K03014]
124015661: RING-box protein 1 [K03868; EC 2.3.2.32]
124017146: DNA repair protein complementing XP-A cells homolog [K10847]
124018303: LOW QUALITY PROTEIN: DNA excision repair protein ERCC-5-like [K10846]
124018315: LOW QUALITY PROTEIN: DNA excision repair protein ERCC-5-like [K10846]
124018718: general transcription and DNA repair factor IIH helicase subunit XPB-like [K10843; EC 5.6.2.4]
124019629: UV excision repair protein RAD23 homolog A-like isoform X1 [K10839]
124023159: DNA excision repair protein ERCC-5 homolog [K10846]
124023381: cullin-4A-like [K10609]
rfc1 (124024854): replication factor C subunit 1 isoform X1 [K10754]
124026226: DNA polymerase delta catalytic subunit-like [K02327; EC 2.7.7.7]
124027425: LOW QUALITY PROTEIN: replication factor C subunit 1-like [K10754]
124028086: LOW QUALITY PROTEIN: DNA polymerase delta catalytic subunit-like [K02327; EC 2.7.7.7]
124028727: cullin-4B-like [K10609]
124030766: LOW QUALITY PROTEIN: DNA polymerase delta subunit 2-like [K02328]
ercc1 (124031333): DNA excision repair protein ERCC-1 [K10849]
xpc (124031764): DNA repair protein complementing XP-C cells [K10838]
cdk7 (124033274): cyclin-dependent kinase 7 [K02202; EC 2.7.11.22, 2.7.11.23]
gtf2h3 (124033301): general transcription factor IIH subunit 3 isoform X1 [K03143]
124033643: DNA-directed RNA polymerases I, II, and III subunit RPABC5 [K03007]
124033739: DNA-directed RNA polymerase II subunit GRINL1A [K21987]
124033937: DNA damage-binding protein 1-like [K10610]
124034195: proliferating cell nuclear antigen [K04802]
124035050: DNA-directed RNA polymerase II subunit GRINL1A [K21987]
ercc8 (124035260): DNA excision repair protein ERCC-8 isoform X1 [K10570]
124035627: DNA-directed RNA polymerases I, II, and III subunit RPABC5 [K03007]
124035910: DNA damage-binding protein 1 [K10610]
ccnh (124036011): cyclin-H isoform X1 [K06634]
pole (124036039): DNA polymerase epsilon catalytic subunit A [K02324; EC 2.7.7.7]
124036453: proliferating cell nuclear antigen-like [K04802]
pold2 (124036538): DNA polymerase delta subunit 2 [K02328]
124036588: replication factor C subunit 5-like [K10756]
gtf2h2 (124036634): general transcription factor IIH subunit 2 isoform X1 [K03142]
ddb2 (124036968): DNA damage-binding protein 2 [K10140]
gtf2h1 (124037465): general transcription factor IIH subunit 1 [K03141]
124037786: replication factor C subunit 4-like [K10755]
ercc4 (124039310): LOW QUALITY PROTEIN: DNA repair endonuclease XPF [K10848; EC 3.1.-.-]
ercc6 (124041476): DNA excision repair protein ERCC-6 [K10841]
124042633: DNA-directed RNA polymerases I, II, and III subunit RPABC4 [K03009]
gtf2h4 (124043146): general transcription factor IIH subunit 4 [K03144]
124043343: replication protein A 14 kDa subunit-like [K10740]
mnat1 (124046520): CDK-activating kinase assembly factor MAT1 isoform X1 [K10842]
pole3 (124047958): DNA polymerase epsilon subunit 3 [K02326; EC 2.7.7.7]
124048554: UV excision repair protein RAD23 homolog B-like [K10839]

Related pathways
RNA polymerase; Ubiquitin mediated proteolysis
